Protein lipoylation via exogenous pathway in Hanseniaspora uvarum

Class: Protein modification. Proteins placed by automatic annotation (unreviewed entries).

Other members. Genes: AWRI3580_g2508 (A0A1E5RJU8)
